superpathway of pyrimidine deoxyribonucleotides de novo biosynthesis (E. coli)

Organism: Arabidopsis lyrata
Source: AlyrataCyc enzyme list, placed on PMN pathways by enzyme name (computationally predicted pathway/genome database)

Reaction steps:
[pyrimidine deoxyribonucleotides de novo biosynthesis II]
1. formate + CTP + H+ => dCTP + CO2 + H2O (EC 1.1.98.6; RXN0-723)
   no enzyme is linked to this step in the database
2. H+ + H2O + dCTP => ammonium + dUTP (EC 3.5.4.13; DCTP-DEAM-RXN)
   no enzyme is linked to this step in the database
3. formate + UTP + H+ => dUTP + CO2 + H2O (EC 1.1.98.6; RXN0-724)
   no enzyme is linked to this step in the database
4. dUTP + H2O => H+ + dUMP + diphosphate (EC 3.6.1.23, 3.6.1.9; DUTP-PYROP-RXN)
   enzyme: dUTP diphosphatase, encoded by AL5G26160
   follows step 2
5. a 5,10-methylenetetrahydrofolate + dUMP => dTMP + a 7,8-dihydrofolate (EC 2.1.1.45; THYMIDYLATESYN-RXN)
   enzyme: thymidylate synthase, encoded by AL7G16640, AL3G52520, AL4G10740
6. ATP + dTMP => ADP + dTDP (EC 2.7.4.12, 2.7.4.13, 2.7.4.9; DTMPKI-RXN)
   enzyme: dTMP kinase, encoded by AL8G35910
7. ATP + dTDP => ADP + dTTP (EC 2.7.4.6; DTDPKIN-RXN)
   no enzyme is linked to this step in the database
8. CDP + a reduced NrdH glutaredoxin-like protein => dCDP + an oxidized NrdH glutaredoxin-like protein + H2O (EC 1.17.4.1; RIBONUCLEOSIDE-DIP-REDUCTII-RXN)
   no enzyme is linked to this step in the database
   follows step 12
9. UDP + a reduced NrdH glutaredoxin-like protein => dUDP + an oxidized NrdH glutaredoxin-like protein + H2O (EC 1.17.4.1; RXN0-722)
   no enzyme is linked to this step in the database
[pyrimidine deoxyribonucleotides de novo biosynthesis I]
10. UDP + a reduced thioredoxin => dUDP + an oxidized thioredoxin + H2O (EC 1.17.4.1; UDPREDUCT-RXN)
   enzyme: ribonucleoside-diphosphate reductase, encoded by AL7G11360, AL7G14580, AL3G38250, AL4G11070, AL2G17670, AL5G16190, AL7G48620
11. ATP + dUDP => ADP + dUTP (EC 2.7.4.6; DUDPKIN-RXN)
   no enzyme is linked to this step in the database
12. H2O + CTP => H+ + phosphate + CDP (EC 3.6.1.15; RXN-12195)
   no enzyme is linked to this step in the database
13. CDP + a reduced thioredoxin => dCDP + an oxidized thioredoxin + H2O (EC 1.17.4.1; CDPREDUCT-RXN)
   enzyme: ribonucleoside-diphosphate reductase, encoded by AL7G11360, AL7G14580, AL3G38250, AL4G11070, AL2G17670, AL5G16190, AL7G48620
14. ATP + dCDP => ADP + dCTP (EC 2.7.4.6; DCDPKIN-RXN)
   no enzyme is linked to this step in the database

Genes (12): AL5G26160, AL7G16640, AL3G52520, AL4G10740, AL8G35910, AL7G11360, AL7G14580, AL3G38250, AL4G11070, AL2G17670, AL5G16190, AL7G48620

Identifier: PWY0-166
Pathway class: Pyrimidine Deoxyribonucleotide De Novo Biosynthesis
Sub-pathways: pyrimidine deoxyribonucleotides de novo biosynthesis II; pyrimidine deoxyribonucleotides de novo biosynthesis I
Evidence in the reference record: experimental

Summary (from the reference record of this pathway):
General background: The de novo biosynthesis of pyrimidine deoxyribonucleotides concerns the conversion and interconversion of the pyrimidine ribonucleotides, i.e. UDP and CDP (compare pyrimidine ribonucleotides interconversion) to their various deoxy derivatives. Pyrimidine deoxyribonucleotides are building stones of the DNA and are involved in many other cellular processes considered of vital importance for plant growth and development [PMID 16669783] [PMID 14977572]. About the pathway: Many of the enzymes involved in this pathway have not yet been characterized in Arabidopsis thaliana or in other plants in general. Insofar the pathway as a whole is not fully supported by the scientific literature. Some of the enzymes such as nucleoside-diphosphate kinases (NDK's) contributing to the depicted pathway may overlap functionally with other similar pathways. The AtNDK-2 participating in the modification of pyrimidine and purine nucleotides [PMID 12506203] [PMID 15465053] has been identified and characterized in Arabidopsis thaliana, however, the full biochemical scope in terms of suitable substrates and involvement in other biosyntheses still awaits further research. It has already been shown that NDK's influence phytochrome mediated growth and developmental processes [PMID 15561724], interact with mitogen-activated protein kinases (MAPKs) to mitigate environmental stress caused by reactive oxygen species (ROS) [PMID 12506203] and are involved in auxin-regulated processes [PMID 15927941]. The bi-functional dihydrofolat reductase (DHFR)/thymidylate synthase (TS) involved in the interconversion of dUMP and dTMP pyrimidines has been identified in Arabidopsis however its biochemically characterization remains to be carried out [PMID 8374616]. One of the enzymes committed to catalyze the first steps in this pathway, the interconversion of pyrimidines such as UDP and CDP to their deoxygenated form, i.e. ribonucleotide reductase (RNR - EC 1.17.4.1) has been found to form a heterodimer consisting of two R1 (large subunit) and two R2 (small subunit) components. The large subunit of RNR is encoded by a single gene in Arabidopsis [PMID 7821432] whereas the small subunit of RNR is encoded by a small gene family of three genes [PMID 16399800]. Both subunits have been isolated and characterized [PMID 17346262] and their molecular function to express ribonucleotide reductase activity demonstrated as a protein complex [PMID 10542051].
